Oxidative phosphorylation - Actinoplanes ianthinogenes
KEGG pathway aih00190
Organism: Actinoplanes ianthinogenes (Prokaryotes > Bacteria > Actinomycetota > Actinoplanes)
Projected from a reference pathway through KEGG orthologs, so not all of it need apply to this organism.
Class: Metabolism > Energy metabolism

## Reactions
* Succinate + Quinone => Fumarate + Hydroquinone. Quinone + Succinate <=> Hydroquinone + Fumarate (R02164, EC 1.3.5.1). Catalysed by succinate dehydrogenase flavoprotein subunit: sdhA_1 (Aiant_34980), sdhA_2 (Aiant_60550); succinate dehydrogenase iron-sulfur subunit: Aiant_34990, sdhB (Aiant_60540); succinate dehydrogenase cytochrome b subunit: Aiant_60560.
* Ubiquinone + NADH + H+ => Ubiquinol + NAD+. Ubiquinone + NADH + H+ + 4 H+ <=> Ubiquinol + NAD+ + 4 H+ (R11945, EC 7.1.1.2). Catalysed by NADH-quinone oxidoreductase subunit A: Aiant_37090, nuoA (Aiant_45260); NADH-quinone oxidoreductase subunit B: Aiant_45270, Aiant_48920; NADH-quinone oxidoreductase subunit C: nuoC (Aiant_45280), Aiant_48950; NADH-quinone oxidoreductase subunit D: nuoD1 (Aiant_39260), nuoD2 (Aiant_45290); NADH-quinone oxidoreductase subunit E: Aiant_45300; NADH-quinone oxidoreductase subunit F: nuoF (Aiant_45310); NADH-quinone oxidoreductase subunit G: nuoG (Aiant_45320); NADH-quinone oxidoreductase subunit H: nuoH_1 (Aiant_45330), nuoH_2 (Aiant_48960); NADH-quinone oxidoreductase subunit I: nuoI (Aiant_45340), nuoI2 (Aiant_48980); NADH-quinone oxidoreductase subunit J: nuoJ (Aiant_45350), Aiant_48990; NADH-quinone oxidoreductase subunit K: nuoK (Aiant_45360), nuoK1 (Aiant_49000); NADH-quinone oxidoreductase subunit L: nuoL (Aiant_45370), Aiant_49010; NADH-quinone oxidoreductase subunit M: Aiant_45380, Aiant_49020; NADH-quinone oxidoreductase subunit N: nuoN_1 (Aiant_45390), nuoN_2 (Aiant_49030).

## Other genes on the map
* Aiant_04550: NADH dehydrogenase [K03885; EC 1.6.5.9]
* Aiant_07230: pyridine nucleotide-disulfide oxidoreductase [K03885; EC 1.6.5.9]
* Aiant_14310: putative NADH dehydrogenase (NDH) [K03885; EC 1.6.5.9]
* ndh_1 (Aiant_46950): NADH dehydrogenase [K03885; EC 1.6.5.9]
* ndh_2 (Aiant_51080): NADH dehydrogenase [K03885; EC 1.6.5.9]
* Aiant_68040: oxidoreductase [K03885; EC 1.6.5.9]
* Aiant_75910: dehydrogenase [K03885; EC 1.6.5.9]
* qcrA (Aiant_59120): ubiquinol-cytochrome c reductase iron-sulfur subunit [K03890; EC 7.1.1.8]
* qcrB (Aiant_59130): ubiquinol-cytochrome c reductase cytochrome b subunit [K03891; EC 7.1.1.8]
* Aiant_59110: putative ubiquinol-cytochrome c reductase cytochrome c subunit [K03889; EC 7.1.1.8]
* ctaB (Aiant_62060): protoheme IX farnesyltransferase [K02257; EC 2.5.1.141]
* ctaF (Aiant_59030): putative cytochrome c oxidase polypeptide 4 [K27109; EC 7.1.1.9]
* ctaE (Aiant_59100): putative cytochrome c oxidase subunit 3 [K02276; EC 7.1.1.9]
* coxA_1 (Aiant_53210): cytochrome c oxidase subunit 1 [K02274; EC 7.1.1.9]
* coxA_2 (Aiant_63190): cytochrome c oxidase subunit 1 [K02274; EC 7.1.1.9]
* coxA_3 (Aiant_76730): cytochrome c oxidase subunit 1 [K02274; EC 7.1.1.9]
* coxB (Aiant_59020): cytochrome c oxidase subunit II [K02275; EC 7.1.1.9]
* Aiant_62090: cytochrome b561 [K02259; EC 1.17.99.9]
* Aiant_07220: cytochrome ubiquinol oxidase subunit I [K00425; EC 7.1.1.7]
* cydA (Aiant_72530): cytochrome ubiquinol oxidase subunit I [K00425; EC 7.1.1.7]
* Aiant_07210: cytochrome D ubiquinol oxidase subunit II [K00426; EC 7.1.1.7]
* cydB (Aiant_72520): cytochrome c oxidase assembly protein [K00426; EC 7.1.1.7]
* atpA (Aiant_32840): ATP synthase subunit alpha [K02111; EC 7.1.2.2, 7.2.2.1]
* atpD (Aiant_32820): ATP synthase subunit beta [K02112; EC 7.1.2.2, 7.2.2.1]
* atpG (Aiant_32830): ATP synthase gamma chain [K02115]
* atpH (Aiant_32850): ATP synthase subunit delta [K02113]
* Aiant_32800: hypothetical protein [K02114]
* atpB (Aiant_32880): ATP synthase subunit a [K02108]
* atpF (Aiant_32860): ATP synthase subunit b [K02109]
* atpE (Aiant_32870): ATP synthase subunit c [K02110]
* ppa (Aiant_39600): inorganic pyrophosphatase [K01507; EC 3.6.1.1]
* ppk (Aiant_31800): polyphosphate kinase [K00937; EC 2.7.4.1]
* Aiant_44630: polyphosphate kinase 2 [K22468; EC 2.7.4.34]
* Aiant_51210: polyphosphate kinase 2 [K22468; EC 2.7.4.34]
* Aiant_57110: polyphosphate kinase 2 [K22468; EC 2.7.4.34]

## Modules complete in this genome
* NADH:quinone oxidoreductase, prokaryotes (M00144)
* Cytochrome bc1 complex respiratory unit (M00151)
* Cytochrome c oxidase, prokaryotes (M00155)
* F-type ATPase, prokaryotes and chloroplasts (M00157)
